Organism: Edaphobacter aggregans. Proteins placed by automatic annotation (unreviewed entries).

Sub-pathway: L-homocysteine from S-adenosyl-L-homocysteine
Step 1 of 1: adenosylhomocysteinase (EC 3.13.2.1). Genes: ahcY (EDE15_3474, A0A428MM71)
  S-adenosyl-L-homocysteine + H2O = L-homocysteine + adenosine [RHEA:21708]

Pathway: L-homocysteine biosynthesis (amino-acid biosynthesis) in Edaphobacter aggregans.
